TRNA-queuosine biosynthesis in Bifidobacterium olomucense

Class: tRNA modification. Proteins placed by automatic annotation (unreviewed entries).

Member: tRNA-guanosine(34) preQ1 transglycosylase (EC 2.4.2.29). Genes: tgt (G1C97_1580, A0A7Y0HXE4)
  7-aminomethyl-7-carbaguanine + guanosine(34) in tRNA = 7-aminomethyl-7-carbaguanosine(34) in tRNA + guanine [RHEA:24104]
